Glutamate degradation

Organism: Theobroma cacao
Source: Plant Reactome R-TCA-1119458; GO: GABA shunt (GO:0006540)

Inferred computationally, by protein orthology, from the curated rice pathway; names of forms and residue numbers follow that pathway's proteins.

Parent pathway: Amino acid catabolism

Steps in order:

Reaction 1: Formation of GABA
Reaction: L-Glu => CO2 + GABA
Location: cytosol
Catalyst: GAD, glutamate decarboxylase activity (EC 4.1.1.15)
Where:
  L-Glu = L-glutamate(1-)
  GABA = gamma-aminobutyric acid zwitterion
  GAD = any of TCM_013384, TCM_011174
Leads to: step 2

Reaction 2: Formation of succinic semialdehyde
Reaction: GABA + PYR => L-Ala + SUCCSA
Location: mitochondrial matrix
Catalyst: TCM_002027 [mitochondrion], 4-aminobutyrate:pyruvate transaminase activity (EC 2.6.1.96)
Where:
  PYR = pyruvate
  L-Ala = L-alanine zwitterion
  SUCCSA = 4-oxobutanoate
Leads to: step 3

Reaction 3: Formation of succinate
Reaction: H2O + NAD+ [mitochondrial matrix] + SUCCSA [mitochondrial matrix] => SUCCA [mitochondrial matrix] + NADH [mitochondrial matrix]
Catalyst: TCM_033675 [mitochondrion], succinate-semialdehyde dehydrogenase (NAD+) activity (EC 1.2.1.24)
Where:
  SUCCA = succinate(2-)

Participating genes (4): TCM_002027, TCM_011174, TCM_013384, TCM_033675